Organism: Bacillus subtilis 168
Source: BsubCyc 2.6
This pathway was predicted computationally in this organism.

Reactions in order:
1. L-aspartate + ATP => L-aspartyl-4-phosphate + ADP (EC 2.7.2.4)
   enzyme: aspartokinase II alpha subunit (aa 1->408) and beta subunit (aa 246->408), encoded by lysC (BSU28470)
   enzyme: aspartokinase I (alpha and beta subunits), encoded by dapG (BSU16760)
   enzyme: aspartate kinase III, encoded by yclM (BSU03790)
2. H+ + NADPH + L-aspartyl-4-phosphate => NADP+ + phosphate + L-aspartate-semialdehyde (EC 1.2.1.11)
   enzyme: aspartate-semialdehyde dehydrogenase, encoded by asd (BSU16750)
3. L-aspartate-semialdehyde + NAD(P)H + H+ => L-homoserine + NAD(P)+ (EC 1.1.1.3)
   enzyme: homoserine dehydrogenase, encoded by hom (BSU32260)
4. L-homoserine + succinyl-CoA => O-succinyl-L-homoserine + coenzyme A (EC 2.3.1.46)
   no enzyme is linked to this step in the database
5. L-cysteine + O-succinyl-L-homoserine => H+ + succinate + L-cystathionine (EC 2.5.1.48)
   enzyme: cystathionine gamma-synthase, encoded by metI (BSU11870)
6. L-cystathionine => H+ + 2-aminoprop-2-enoate + L-homocysteine (EC 4.4.1.8)
   part of the overall reaction L-cystathionine + H2O => ammonium + pyruvate + L-homocysteine
   enzyme: cystathionine beta-lyase, encoded by metC (BSU11880)
7. L-homocysteine + 5-methyl-tetrahydrofolate => L-methionine + tetrahydrofolate (EC 2.1.1.13)
   enzyme: homocysteine S-methyltransferase using (R,S)AdoMet and methylenetetrahydrofolate reductase [NAD(P)H], encoded by yitJ (BSU11010)
8. 5-methyltetrahydropteroyl tri-L-glutamate + L-homocysteine => tetrahydropteroyl tri-L-glutamate + L-methionine (EC 2.1.1.14)
   enzyme: cobalamin-independent methionine synthase, encoded by metE (BSU13180)
   follows step 6
9. ATP + L-methionine + H2O => phosphate + diphosphate + S-adenosyl-L-methionine (EC 2.5.1.6)
   enzyme: S-adenosylmethionine synthetase, encoded by metK (BSU30550)

Genes (10): lysCA, dapG, thrD, asd, hom, metI, metC, samT, metE, metK

Pathway name: superpathway of S-adenosyl-L-methionine biosynthesis

Identifier: MET-SAM-PWY
Sub-pathways: homoserine and methionine biosynthesis; S-adenosyl-L-methionine biosynthesis
Evidence: computational
